Biotin biosynthesis in Basfia succiniciproducens JF4016

Genome GCF_011455875.1 (Gammaproteobacteria); 4 of 8 orthologous groups present.

- UbiE, Ubiquinone/menaquinone biosynthesis C-methylase UbiE/MenG (COG2226): A4G13_RS00210 (WP_090655910.1, 256 aa), A4G13_RS02465 (WP_090654602.1, 237 aa), A4G13_RS06805 (WP_176752354.1, 257 aa)
- BioD, Dethiobiotin synthetase (COG0132; EC 6.3.3.3): A4G13_RS02775 (WP_011200183.1, 242 aa)
- BioB, Biotin synthase (COG0502; EC 2.8.1.6): A4G13_RS05090 (WP_090654842.1, 336 aa)
- BirA2, Biotin-protein ligase (COG0340; EC 6.3.4.15): A4G13_RS01695 (WP_090654714.1, 313 aa)
Not found in this genome: CypX (COG2124), BioW (COG1424), BioF (COG0156), BioA (COG0161)
